Bacterial secretion system - Candidatus Wolbachia massiliensis
KEGG pathway wms03070
Organism: Candidatus Wolbachia massiliensis (Prokaryotes > Bacteria > Alphaproteobacteria > Wolbachia)
Projected from a reference pathway through KEGG orthologs, so not all of it need apply to this organism.
Only part of this genome's gene assignments is listed here.
Class: Environmental Information Processing > Membrane transport

Genes
- secA (ID128_05175): preprotein translocase subunit SecA [K03070; EC 7.4.2.8]
- secB (ID128_03005): preprotein translocase subunit SecB [K03071]
- secE (ID128_00765): preprotein translocase subunit SecE [K03073]
- secF (ID128_02890): preprotein translocase subunit SecF [K03074]
- secG (ID128_00435): preprotein translocase subunit SecG [K03075]
- secY (ID128_04240): preprotein translocase subunit SecY [K03076]
- ffh (ID128_05900): signal recognition particle subunit SRP54 [K03106; EC 3.6.5.4]
- ftsY (ID128_05925): fused signal recognition particle receptor [K03110]
- tatC (ID128_05465): sec-independent protein translocase protein TatC [K03118]
- virB11 (ID128_05360): type IV secretion system protein VirB11 [K03196; EC 7.4.2.8]
- ID128_01255: type IV secretion system protein VirB3 [K03198]
- virB9 (ID128_03640): type IV secretion system protein VirB9 [K03204]
- virB9 (ID128_05350): type IV secretion system protein VirB9 [K03204]
- yajC (ID128_05815): preprotein translocase subunit YajC [K03210]
- yidC (ID128_02880): YidC/Oxa1 family membrane protein insertase [K03217]
